Transport, Inner Membrane in Coraliomargarita akajimensis DSM 45221
Subsystem of EMBL GEMs Coraliomargarita akajimensis DSM 45221, a genome-scale metabolic model of Coraliomargarita akajimensis DSM 45221. It holds 79 reactions and 24 genes.
The model file names no subsystems; reactions are grouped by the subsystem or pathway that their identifiers have in BiGG, VMH, KEGG or MetaCyc, so a group may be only a fragment of its pathway.

1. 1,2 diacylglycerol transport via flipping (periplasm to cytoplasm, n-C12:0) (12DGR120tipp)
   1,2-Diacyl-sn-glycerol (didodecanoyl, n-C12:0) [periplasm] -> 1,2-Diacyl-sn-glycerol (didodecanoyl, n-C12:0) [cytosol]

2. 1,2 diacylglycerol transport via flipping (periplasm to cytoplasm, n-C14:0) (12DGR140tipp)
   1,2-Diacyl-sn-glycerol (ditetradecanoyl, n-C14:0) [periplasm] -> 1,2-Diacyl-sn-glycerol (ditetradecanoyl, n-C14:0) [cytosol]

3. 1,2 diacylglycerol transport via flipping (periplasm to cytoplasm, n-C16:1) (12DGR161tipp)
   1,2-Diacyl-sn-glycerol (dihexadec-9-enoyl, n-C16:1) [periplasm] -> 1,2-Diacyl-sn-glycerol (dihexadec-9-enoyl, n-C16:1) [cytosol]

4. 1,4-alpha-D-glucan transport via ABC system (periplasm) (14GLUCANabcpp)
   ATP [cytosol] + H2O [cytosol] + 1,4-alpha-D-glucan [periplasm] -> 1,4-alpha-D-glucan [cytosol] + ADP [cytosol] + H+ [cytosol] + Phosphate [cytosol]
   Genes: WP_013042816.1 and WP_013042817.1 and WP_013042818.1 and WP_013042819.1

5. 2-Acyl-sn-glycero-3-phosphoethanolamine (n-C12:0) transporter via facilitated diffusion (periplasm) (2AGPE120tipp)
   2-Acyl-sn-glycero-3-phosphoethanolamine (n-C12:0) [periplasm] -> 2-Acyl-sn-glycero-3-phosphoethanolamine (n-C12:0) [cytosol]

6. 2-Acyl-sn-glycero-3-phosphoethanolamine (n-C14:0) transporter via facilitated diffusion (periplasm) (2AGPE140tipp)
   2-Acyl-sn-glycero-3-phosphoethanolamine (n-C14:0) [periplasm] -> 2-Acyl-sn-glycero-3-phosphoethanolamine (n-C14:0) [cytosol]

7. 2-Acyl-sn-glycero-3-phosphoethanolamine (n-C14:1) transporter via facilitated diffusion (periplasm) (2AGPE141tipp)
   2-Acyl-sn-glycero-3-phosphoethanolamine (n-C14:1) [periplasm] -> 2-Acyl-sn-glycero-3-phosphoethanolamine (n-C14:1) [cytosol]

8. 2-Acyl-sn-glycero-3-phosphoethanolamine (n-C16:1) transporter via facilitated diffusion (periplasm) (2AGPE161tipp)
   2-Acyl-sn-glycero-3-phosphoethanolamine (n-C16:1) [periplasm] -> 2-Acyl-sn-glycero-3-phosphoethanolamine (n-C16:1) [cytosol]

9. 2-Acyl-sn-glycero-3-phosphoethanolamine (n-C18:1) transporter via facilitated diffusion (periplasm) (2AGPE181tipp)
   2-Acyl-sn-glycero-3-phosphoethanolamine (n-C18:1) [periplasm] -> 2-Acyl-sn-glycero-3-phosphoethanolamine (n-C18:1) [cytosol]

10. 2-Acyl-sn-glycero-3-phosphoglycerol (n-C12:0) transporter via facilitated diffusion (periplasm) (2AGPG120tipp)
   2-Acyl-sn-glycero-3-phosphoglycerol (n-C12:0) [periplasm] -> 2-Acyl-sn-glycero-3-phosphoglycerol (n-C12:0) [cytosol]

11. 2-Acyl-sn-glycero-3-phosphoglycerol (n-C14:0) transporter via facilitated diffusion (periplasm) (2AGPG140tipp)
   2-Acyl-sn-glycero-3-phosphoglycerol (n-C14:0) [periplasm] -> 2-Acyl-sn-glycero-3-phosphoglycerol (n-C14:0) [cytosol]

12. 2-Acyl-sn-glycero-3-phosphoglycerol (n-C14:1) transporter via facilitated diffusion (periplasm) (2AGPG141tipp)
   2-Acyl-sn-glycero-3-phosphoglycerol (n-C14:1) [periplasm] -> 2-Acyl-sn-glycero-3-phosphoglycerol (n-C14:1) [cytosol]

13. 2-Acyl-sn-glycero-3-phosphoglycerol (n-C16:0) transporter via facilitated diffusion (periplasm) (2AGPG160tipp)
   2-Acyl-sn-glycero-3-phosphoglycerol (n-C16:0) [periplasm] -> 2-Acyl-sn-glycero-3-phosphoglycerol (n-C16:0) [cytosol]

14. 2-Acyl-sn-glycero-3-phosphoglycerol (n-C16:1) transporter via facilitated diffusion (periplasm) (2AGPG161tipp)
   2-Acyl-sn-glycero-3-phosphoglycerol (n-C16:1) [periplasm] -> 2-Acyl-sn-glycero-3-phosphoglycerol (n-C16:1) [cytosol]

15. 2-Acyl-sn-glycero-3-phosphoglycerol (n-C18:0) transporter via facilitated diffusion (periplasm) (2AGPG180tipp)
   2-Acyl-sn-glycero-3-phosphoglycerol (n-C18:0) [periplasm] -> 2-Acyl-sn-glycero-3-phosphoglycerol (n-C18:0) [cytosol]

16. 2-Acyl-sn-glycero-3-phosphoglycerol (n-C18:1) transporter via facilitated diffusion (periplasm) (2AGPG181tipp)
   2-Acyl-sn-glycero-3-phosphoglycerol (n-C18:1) [periplasm] -> 2-Acyl-sn-glycero-3-phosphoglycerol (n-C18:1) [cytosol]

17. 3,4DHBZ1t LPAREN pp RPAREN (3_4DHBZ1t_pp)
   H+ [periplasm] + 3,4-Dihydroxybenzoate [periplasm] <-> H+ [cytosol] + 3,4-Dihydroxybenzoate [cytosol]

18. 4 hydroxyphenylacetate transport in via proton symport periplasm (4HOXPACt2pp)
   H+ [periplasm] + 4-Hydroxyphenylacetate [periplasm] -> H+ [cytosol] + 4-Hydroxyphenylacetate [cytosol]

19. Acetate reversible transport via proton symport (periplasm) (ACt2rpp)
   Acetate [periplasm] + H+ [periplasm] <-> Acetate [cytosol] + H+ [cytosol]
   Genes: WP_013043547.1

20. Na+/Acetate symport (periplasm) (ACt4pp)
   Acetate [periplasm] + Sodium [periplasm] <-> Acetate [cytosol] + Sodium [cytosol]
   Genes: WP_013043547.1

21. Adenine transport via proton symport (reversible) (periplasm) (ADEt2rpp)
   Adenine [periplasm] + H+ [periplasm] <-> Adenine [cytosol] + H+ [cytosol]
   Genes: WP_013042838.1

22. L-aspartate transport in via proton symport (periplasm) (ASPt2pp)
   L-Aspartate [periplasm] + H+ [periplasm] -> L-Aspartate [cytosol] + H+ [cytosol]
   Genes: WP_013043486.1

23. Butyrate transport via proton symport, reversible (periplasm) (BUTt2rpp)
   Butyrate (n-C4:0) [periplasm] + H+ [periplasm] <-> Butyrate (n-C4:0) [cytosol] + H+ [cytosol]
   Genes: WP_013043547.1

24. Butyrate transport via sodium symport (periplasm) (BUTt4pp)
   Butyrate (n-C4:0) [periplasm] + Sodium [periplasm] -> Butyrate (n-C4:0) [cytosol] + Sodium [cytosol]
   Genes: WP_013043547.1

25. P-cresol transport out via proton antiport (periplasm) (CRESt2ipp)
   P-Cresol [cytosol] + H+ [periplasm] -> H+ [cytosol] + P-Cresol [periplasm]

26. D-arabinose transport via proton antiport (periplasm) (DARBt3ipp)
   H+ [periplasm] + D Arabinose [cytosol] -> H+ [cytosol] + D Arabinose [periplasm]
   Genes: WP_083777390.1

27. L-galactonate transport via proton symport (periplasm) (GALCTNLt2pp)
   L-Galactonate [periplasm] + H+ [periplasm] -> L-Galactonate [cytosol] + H+ [cytosol]

28. D-galactose transport in via proton symport (periplasm) (GALt2pp)
   D-Galactose [periplasm] + H+ [periplasm] -> D-Galactose [cytosol] + H+ [cytosol]
   Genes: WP_013042130.1

29. D-glucose transport in via proton symport (periplasm) (GLCt2pp)
   D-Glucose [periplasm] + H+ [periplasm] -> D-Glucose [cytosol] + H+ [cytosol]
   Genes: WP_013042130.1 or WP_013044558.1

30. L-glutamate transport via proton symport, reversible (periplasm) (GLUt2rpp)
   L-Glutamate [periplasm] + H+ [periplasm] <-> L-Glutamate [cytosol] + H+ [cytosol]
   Genes: WP_013043486.1

31. Na+/glutamate symport (periplasm) (GLUt4pp)
   L-Glutamate [periplasm] + Sodium [periplasm] -> L-Glutamate [cytosol] + Sodium [cytosol]
   Genes: WP_013043913.1

32. Glycerol-3-phosphate : phosphate antiporter (periplasm) (GLYC3Pt6pp)
   Phosphate [cytosol] + Glycerol 3-phosphate [periplasm] -> Glycerol 3-phosphate [cytosol] + Phosphate [periplasm]

33. Glycerol transport via channel (periplasm) (GLYCtpp)
   Glycerol [cytosol] <-> Glycerol [periplasm]
   Genes: none (spontaneous)

34. H2O transport via diffusion (periplasm) (H2Otpp)
   H2O [periplasm] <-> H2O [cytosol]
   Genes: WP_013044650.1 (can also be spontaneous)

35. Indole transport via proton symport, irreversible (periplasm) (INDOLEt2pp)
   H+ [cytosol] + Indole [cytosol] -> H+ [periplasm] + Indole [periplasm]
   Genes: WP_013044120.1 or (WP_013043391.1 and WP_013044121.1) or (WP_013044120.1 and WP_013044121.1) or (WP_013041911.1 and WP_013043391.1 and WP_013044121.1)

36. Na+/myo-inositol symporter (periplasm) (INOSTt4pp)
   Myo-Inositol [periplasm] + Sodium [periplasm] -> Myo-Inositol [cytosol] + Sodium [cytosol]
   Genes: WP_013042134.1

37. KDO(2)-lipid IV A transport via ABC system (periplasm) (K2L4Aabcpp)
   ATP [cytosol] + H2O [cytosol] + KDO(2)-lipid IV(A) [cytosol] -> ADP [cytosol] + H+ [cytosol] + Phosphate [cytosol] + KDO(2)-lipid IV(A) [periplasm]
   Genes: WP_013043453.1 or WP_013044272.1

38. Maltose transport via ABC system (periplasm) (MALTabcpp), EC 3.6.3.19
   ATP [cytosol] + H2O [cytosol] + Maltose [periplasm] -> ADP [cytosol] + H+ [cytosol] + Maltose [cytosol] + Phosphate [cytosol]
   Genes: WP_013042816.1 and WP_013042817.1 and WP_013042818.1 and WP_013042819.1

39. Maltohexaose transport via ABC system (periplasm) (MALTHXabcpp)
   ATP [cytosol] + H2O [cytosol] + Maltohexaose [periplasm] -> ADP [cytosol] + H+ [cytosol] + Maltohexaose [cytosol] + Phosphate [cytosol]
   Genes: WP_013042816.1 and WP_013042817.1 and WP_013042818.1 and WP_013042819.1

40. Maltopentaose transport via ABC system (periplasm) (MALTPTabcpp)
   ATP [cytosol] + H2O [cytosol] + Maltopentaose [periplasm] -> ADP [cytosol] + H+ [cytosol] + Maltopentaose [cytosol] + Phosphate [cytosol]
   Genes: WP_013042816.1 and WP_013042817.1 and WP_013042818.1 and WP_013042819.1

41. Maltotriose transport via ABC system (periplasm) (MALTTRabcpp), EC 3.6.3
   ATP [cytosol] + H2O [cytosol] + Maltotriose [periplasm] -> ADP [cytosol] + H+ [cytosol] + Maltotriose [cytosol] + Phosphate [cytosol]
   Genes: WP_013042816.1 and WP_013042817.1 and WP_013042818.1 and WP_013042819.1

42. Maltotetraose transport via ABC system (periplasm) (MALTTTRabcpp), EC 3.6.3
   ATP [cytosol] + H2O [cytosol] + Maltotetraose [periplasm] -> ADP [cytosol] + H+ [cytosol] + Maltotetraose [cytosol] + Phosphate [cytosol]
   Genes: WP_013042816.1 and WP_013042817.1 and WP_013042818.1 and WP_013042819.1

43. Nitrogen exchange, diffusion (periplasm) (N2trpp)
   Nitrogen [periplasm] <-> Nitrogen [cytosol]

44. Phosphatidate transport via ABC system (n-C12:0, periplasm) (PA120abcpp)
   ATP [cytosol] + H2O [cytosol] + 1,2-didodecanoyl-sn-glycerol 3-phosphate [cytosol] -> ADP [cytosol] + H+ [cytosol] + Phosphate [cytosol] + 1,2-didodecanoyl-sn-glycerol 3-phosphate [periplasm]
   Genes: WP_013043453.1 or WP_013044272.1

45. Phosphatidate transport via ABC system (n-C14:0, periplasm) (PA140abcpp)
   ATP [cytosol] + H2O [cytosol] + 1,2-ditetradecanoyl-sn-glycerol 3-phosphate [cytosol] -> ADP [cytosol] + H+ [cytosol] + Phosphate [cytosol] + 1,2-ditetradecanoyl-sn-glycerol 3-phosphate [periplasm]
   Genes: WP_013043453.1 or WP_013044272.1

46. Phosphatidate transport via ABC system (n-C14:1, periplasm) (PA141abcpp)
   ATP [cytosol] + H2O [cytosol] + 1,2-ditetradec-7-enoyl-sn-glycerol 3-phosphate [cytosol] -> ADP [cytosol] + H+ [cytosol] + Phosphate [cytosol] + 1,2-ditetradec-7-enoyl-sn-glycerol 3-phosphate [periplasm]
   Genes: WP_013043453.1 or WP_013044272.1

47. Phosphatidate transport via ABC system (n-C16:0, periplasm) (PA160abcpp)
   ATP [cytosol] + H2O [cytosol] + 1,2-dihexadecanoyl-sn-glycerol 3-phosphate [cytosol] -> ADP [cytosol] + H+ [cytosol] + Phosphate [cytosol] + 1,2-dihexadecanoyl-sn-glycerol 3-phosphate [periplasm]
   Genes: WP_013043453.1 or WP_013044272.1

48. Phosphatidate transport via ABC system (n-C16:1, periplasm) (PA161abcpp)
   ATP [cytosol] + H2O [cytosol] + 1,2-dihexadec-9-enoyl-sn-glycerol 3-phosphate [cytosol] -> ADP [cytosol] + H+ [cytosol] + Phosphate [cytosol] + 1,2-dihexadec-9-enoyl-sn-glycerol 3-phosphate [periplasm]
   Genes: WP_013043453.1 or WP_013044272.1

49. Phosphatidate transport via ABC system (n-C18:0, periplasm) (PA180abcpp)
   ATP [cytosol] + H2O [cytosol] + 1,2-dioctadecanoyl-sn-glycerol 3-phosphate [cytosol] -> ADP [cytosol] + H+ [cytosol] + Phosphate [cytosol] + 1,2-dioctadecanoyl-sn-glycerol 3-phosphate [periplasm]
   Genes: WP_013043453.1 or WP_013044272.1

50. Phosphatidate transport via ABC system (n-C18:1, periplasm) (PA181abcpp)
   ATP [cytosol] + H2O [cytosol] + 1,2-dioctadec-11-enoyl-sn-glycerol 3-phosphate [cytosol] -> ADP [cytosol] + H+ [cytosol] + Phosphate [cytosol] + 1,2-dioctadec-11-enoyl-sn-glycerol 3-phosphate [periplasm]
   Genes: WP_013043453.1 or WP_013044272.1

51. Phosphatidylethanolamine transport via ABC system (n-C12:0, periplasm) (PE120abcpp)
   ATP [cytosol] + H2O [cytosol] + Phosphatidylethanolamine (didodecanoyl, n-C12:0) [cytosol] -> ADP [cytosol] + H+ [cytosol] + Phosphate [cytosol] + Phosphatidylethanolamine (didodecanoyl, n-C12:0) [periplasm]
   Genes: WP_013043453.1 or WP_013044272.1

52. Phosphatidylethanolamine transport via ABC system (n-C14:0, periplasm) (PE140abcpp)
   ATP [cytosol] + H2O [cytosol] + Phosphatidylethanolamine (ditetradecanoyl, n-C14:0) [cytosol] -> ADP [cytosol] + H+ [cytosol] + Phosphate [cytosol] + Phosphatidylethanolamine (ditetradecanoyl, n-C14:0) [periplasm]
   Genes: WP_013043453.1 or WP_013044272.1

53. Phosphatidylethanolamine transport via ABC system (n-C14:1, periplasm) (PE141abcpp)
   ATP [cytosol] + H2O [cytosol] + Phosphatidylethanolamine (ditetradec-7-enoyl, n-C14:1) [cytosol] -> ADP [cytosol] + H+ [cytosol] + Phosphate [cytosol] + Phosphatidylethanolamine (ditetradec-7-enoyl, n-C14:1) [periplasm]
   Genes: WP_013043453.1 or WP_013044272.1

54. Phosphatidylethanolamine transport via ABC system (n-C16:0, periplasm) (PE160abcpp)
   ATP [cytosol] + H2O [cytosol] + Phosphatidylethanolamine (dihexadecanoyl, n-C16:0) [cytosol] -> ADP [cytosol] + H+ [cytosol] + Phosphate [cytosol] + Phosphatidylethanolamine (dihexadecanoyl, n-C16:0) [periplasm]
   Genes: WP_013043453.1 or WP_013044272.1

55. Phosphatidylethanolamine transport via ABC system (n-C16:1, periplasm) (PE161abcpp)
   ATP [cytosol] + H2O [cytosol] + Phosphatidylethanolamine (dihexadec-9enoyl, n-C16:1) [cytosol] -> ADP [cytosol] + H+ [cytosol] + Phosphate [cytosol] + Phosphatidylethanolamine (dihexadec-9enoyl, n-C16:1) [periplasm]
   Genes: WP_013043453.1 or WP_013044272.1

56. Phosphatidylethanolamine transport via ABC system (n-C18:0, periplasm) (PE180abcpp)
   ATP [cytosol] + H2O [cytosol] + Phosphatidylethanolamine (dioctadecanoyl, n-C18:0) [cytosol] -> ADP [cytosol] + H+ [cytosol] + Phosphate [cytosol] + Phosphatidylethanolamine (dioctadecanoyl, n-C18:0) [periplasm]
   Genes: WP_013043453.1 or WP_013044272.1

57. Phosphatidylethanolamine transport via ABC system (n-C18:1, periplasm) (PE181abcpp)
   ATP [cytosol] + H2O [cytosol] + Phosphatidylethanolamine (dioctadec-11-enoyl, n-C18:1) [cytosol] -> ADP [cytosol] + H+ [cytosol] + Phosphate [cytosol] + Phosphatidylethanolamine (dioctadec-11-enoyl, n-C18:1) [periplasm]
   Genes: WP_013043453.1 or WP_013044272.1

58. Phosphatidylglycerol transport via ABC system (n-C12:0, periplasm) (PG120abcpp)
   ATP [cytosol] + H2O [cytosol] + Phosphatidylglycerol (didodecanoyl, n-C12:0) [cytosol] -> ADP [cytosol] + H+ [cytosol] + Phosphate [cytosol] + Phosphatidylglycerol (didodecanoyl, n-C12:0) [periplasm]
   Genes: WP_013043453.1 or WP_013044272.1

59. Phosphatidylglycerol transport via ABC system (n-C14:0, periplasm) (PG140abcpp)
   ATP [cytosol] + H2O [cytosol] + Phosphatidylglycerol (ditetradecanoyl, n-C14:0) [cytosol] -> ADP [cytosol] + H+ [cytosol] + Phosphate [cytosol] + Phosphatidylglycerol (ditetradecanoyl, n-C14:0) [periplasm]
   Genes: WP_013043453.1 or WP_013044272.1

60. Phosphatidylglycerol transport via ABC system (n-C14:1, periplasm) (PG141abcpp)
   ATP [cytosol] + H2O [cytosol] + Phosphatidylglycerol (ditetradec-7-enoyl, n-C14:1) [cytosol] -> ADP [cytosol] + H+ [cytosol] + Phosphate [cytosol] + Phosphatidylglycerol (ditetradec-7-enoyl, n-C14:1) [periplasm]
   Genes: WP_013043453.1 or WP_013044272.1

61. Phosphatidylglycerol transport via ABC system (n-C16:0, periplasm) (PG160abcpp)
   ATP [cytosol] + H2O [cytosol] + Phosphatidylglycerol (dihexadecanoyl, n-C16:0) [cytosol] -> ADP [cytosol] + H+ [cytosol] + Phosphate [cytosol] + Phosphatidylglycerol (dihexadecanoyl, n-C16:0) [periplasm]
   Genes: WP_013043453.1 or WP_013044272.1

62. Phosphatidylglycerol transport via ABC system (n-C16:1, periplasm) (PG161abcpp)
   ATP [cytosol] + H2O [cytosol] + Phosphatidylglycerol (dihexadec-9-enoyl, n-C16:1) [cytosol] -> ADP [cytosol] + H+ [cytosol] + Phosphate [cytosol] + Phosphatidylglycerol (dihexadec-9-enoyl, n-C16:1) [periplasm]
   Genes: WP_013043453.1 or WP_013044272.1

63. Phosphatidylglycerol transport via ABC system (n-C18:0, periplasm) (PG180abcpp)
   ATP [cytosol] + H2O [cytosol] + Phosphatidylglycerol (dioctadecanoyl, n-C18:0) [cytosol] -> ADP [cytosol] + H+ [cytosol] + Phosphate [cytosol] + Phosphatidylglycerol (dioctadecanoyl, n-C18:0) [periplasm]
   Genes: WP_013043453.1 or WP_013044272.1

64. Phosphatidylglycerol transport via ABC system (n-C18:1, periplasm) (PG181abcpp)
   ATP [cytosol] + H2O [cytosol] + Phosphatidylglycerol (dioctadec-11-enoyl, n-C18:1) [cytosol] -> ADP [cytosol] + H+ [cytosol] + Phosphate [cytosol] + Phosphatidylglycerol (dioctadec-11-enoyl, n-C18:1) [periplasm]
   Genes: WP_013043453.1 or WP_013044272.1

65. Phosphatidylglycerophosphate transport via ABC system (n-C12:0, periplasm) (PGP120abcpp)
   ATP [cytosol] + H2O [cytosol] + Phosphatidylglycerophosphate (didodecanoyl, n-C12:0) [cytosol] -> ADP [cytosol] + H+ [cytosol] + Phosphate [cytosol] + Phosphatidylglycerophosphate (didodecanoyl, n-C12:0) [periplasm]
   Genes: WP_013043453.1 or WP_013044272.1

66. Phosphatidylglycerophosphate transport via ABC system (n-C14:0, periplasm) (PGP140abcpp)
   ATP [cytosol] + H2O [cytosol] + Phosphatidylglycerophosphate (ditetradecanoyl, n-C14:0) [cytosol] -> ADP [cytosol] + H+ [cytosol] + Phosphate [cytosol] + Phosphatidylglycerophosphate (ditetradecanoyl, n-C14:0) [periplasm]
   Genes: WP_013043453.1 or WP_013044272.1

67. Phosphatidylglycerophosphate transport via ABC system (n-C14:1, periplasm) (PGP141abcpp)
   ATP [cytosol] + H2O [cytosol] + Phosphatidylglycerophosphate (ditetradec-7-enoyl, n-C14:1) [cytosol] -> ADP [cytosol] + H+ [cytosol] + Phosphate [cytosol] + Phosphatidylglycerophosphate (ditetradec-7-enoyl, n-C14:1) [periplasm]
   Genes: WP_013043453.1 or WP_013044272.1

68. Phosphatidylglycerophosphate transport via ABC system (n-C16:0, periplasm) (PGP160abcpp)
   ATP [cytosol] + H2O [cytosol] + Phosphatidylglycerophosphate (dihexadecanoyl, n-C16:0) [cytosol] -> ADP [cytosol] + H+ [cytosol] + Phosphate [cytosol] + Phosphatidylglycerophosphate (dihexadecanoyl, n-C16:0) [periplasm]
   Genes: WP_013043453.1 or WP_013044272.1

69. Phosphatidylglycerophosphate transport via ABC system (n-C16:1, periplasm) (PGP161abcpp)
   ATP [cytosol] + H2O [cytosol] + Phosphatidylglycerophosphate (dihexadec-9-enoyl, n-C16:1) [cytosol] -> ADP [cytosol] + H+ [cytosol] + Phosphate [cytosol] + Phosphatidylglycerophosphate (dihexadec-9-enoyl, n-C16:1) [periplasm]
   Genes: WP_013043453.1 or WP_013044272.1

70. Phosphatidylglycerophosphate transport via ABC system (n-C18:0, periplasm) (PGP180abcpp)
   ATP [cytosol] + H2O [cytosol] + Phosphatidylglycerophosphate (dioctadecanoyl, n-C18:0) [cytosol] -> ADP [cytosol] + H+ [cytosol] + Phosphate [cytosol] + Phosphatidylglycerophosphate (dioctadecanoyl, n-C18:0) [periplasm]
   Genes: WP_013043453.1 or WP_013044272.1

71. Phosphatidylglycerophosphate transport via ABC system (n-C18:1, periplasm) (PGP181abcpp)
   ATP [cytosol] + H2O [cytosol] + Phosphatidylglycerophosphate (dioctadec-11-enoyl, n-C18:1) [cytosol] -> ADP [cytosol] + H+ [cytosol] + Phosphate [cytosol] + Phosphatidylglycerophosphate (dioctadec-11-enoyl, n-C18:1) [periplasm]
   Genes: WP_013043453.1 or WP_013044272.1

72. Protoheme transport via ABC system (periplasm) (PHEMEabcpp), EC 3.6.3.41
   ATP [cytosol] + H2O [cytosol] + Protoheme [cytosol] -> ADP [cytosol] + H+ [cytosol] + Phosphate [cytosol] + Protoheme [periplasm]
   Genes: WP_013043315.1 and WP_013043576.1 and WP_013043577.1

73. Phosphate transport in via three Na+ symporter (periplasm) (PIt7ipp)
   3 Sodium [periplasm] + Phosphate [periplasm] -> 3 Sodium [cytosol] + Phosphate [cytosol]
   Genes: WP_013044347.1

74. H+/Propionate symporter (periplasm) (PPAt2pp)
   H+ [periplasm] + Propionate (n-C3:0) [periplasm] -> H+ [cytosol] + Propionate (n-C3:0) [cytosol]
   Genes: WP_013043547.1

75. Na+/Propionate symporter (periplasm) (PPAt4pp)
   Sodium [periplasm] + Propionate (n-C3:0) [periplasm] -> Sodium [cytosol] + Propionate (n-C3:0) [cytosol]
   Genes: WP_013043547.1

76. Pyruvate reversible transport via proton symport (periplasm) (PYRt2rpp)
   H+ [periplasm] + Pyruvate [periplasm] <-> H+ [cytosol] + Pyruvate [cytosol]
   Genes: WP_013043547.1

77. Pyruvate transport via sodium symport (PYRt4pp)
   Sodium [periplasm] + Pyruvate [periplasm] -> Sodium [cytosol] + Pyruvate [cytosol]
   Genes: WP_013043547.1

78. D Tartrate facilitated transport periplasm (TARTRDtpp)
   D-tartrate [periplasm] <-> D-tartrate [cytosol]

79. D-xylose transport in via proton symport (periplasm) (XYLt2pp)
   H+ [periplasm] + D-Xylose [periplasm] -> H+ [cytosol] + D-Xylose [cytosol]
   Genes: WP_013042130.1 or WP_013042281.1